A KEGG organism pathway
Organism: Paenibacillus beijingensis (Prokaryotes > Bacteria > Bacilli > Paenibacillus)
The steps and any description are KEGG's general ones. This genome's genes are matched to them by orthology.

## Reactions
- Hexadecanoic acid <=> Palmitoyl-CoA. ATP + Hexadecanoic acid + CoA <=> AMP + Palmitoyl-CoA + Diphosphate (R01280, EC 6.2.1.3). Catalysed by long-chain-fatty-acid---CoA ligase: VN24_03490.
- Primary alcohol <=> Aldehyde. Primary alcohol + NAD+ <=> Aldehyde + NADH + H+ (R00623, EC 1.1.1.1). Catalysed by acetaldehyde dehydrogenase / alcohol dehydrogenase: VN24_13490; alcohol dehydrogenase, propanol-preferring: VN24_01220.
- Fatty acid => alpha-Hydroxy fatty acid. [Reduced NADPH---hemoprotein reductase] + Fatty acid + Oxygen <=> alpha-Hydroxy fatty acid + [Oxidized NADPH---hemoprotein reductase] + H2O (R04121, EC 1.14.14.1). Catalysed by cytochrome P450 / NADPH-cytochrome P450 reductase: VN24_14405.

Name of this pathway: Fatty acid degradation - Paenibacillus beijingensis
KEGG pathway pbj00071
Class: Metabolism > Lipid metabolism

## Modules complete in this genome
- beta-Oxidation, acyl-CoA synthesis (M00086)
